Organism: Sedimentisphaera cyanobacteriorum. Proteins placed by automatic annotation (unreviewed entries).

Sub-pathway: L-glutamate 5-semialdehyde from L-glutamate
Step 1 of 2: glutamate 5-kinase (EC 2.7.2.11). Genes: proB (L21SP3_02017, A0A1Q2HRV4)
  L-glutamate + ATP = L-glutamyl 5-phosphate + ADP [RHEA:14877]
Step 2 of 2: glutamate-5-semialdehyde dehydrogenase (EC 1.2.1.41). Genes: proA (L21SP3_01912, A0A1Q2HRK9)
  L-glutamate 5-semialdehyde + phosphate + NADP(+) = L-glutamyl 5-phosphate + NADPH + H(+) [RHEA:19541]

Sub-pathway: L-proline from L-glutamate 5-semialdehyde
Step 1 of 1: pyrroline-5-carboxylate reductase (EC 1.5.1.2). Genes: proC (L21SP3_01401, A0A1Q2HQS6)
  L-proline + NAD(+) = (S)-1-pyrroline-5-carboxylate + NADH + 2 H(+) [RHEA:14105]
  L-proline + NADP(+) = (S)-1-pyrroline-5-carboxylate + NADPH + 2 H(+) [RHEA:14109]

Pathway: L-proline biosynthesis (amino-acid biosynthesis) in Sedimentisphaera cyanobacteriorum.
